Methane metabolism - Vreelandella sp. SM1641
KEGG pathway vrs00680
Organism: Vreelandella sp. SM1641 (Prokaryotes > Bacteria > other Gammaproteobacteria > Vreelandella)
Derived from the reference map by orthology, which does not show that the pathway is active here.
Class: Metabolism > Energy metabolism

[Serine biosynthesis, glycerate-3P => serine (module M00020, complete in this genome)]
(1) 3-Phospho-D-glycerate => 3-Phosphonooxypyruvate. 3-Phospho-D-glycerate + NAD+ <=> 3-Phosphonooxypyruvate + NADH + H+ (R01513, EC 1.1.1.95). Catalysed by D-3-phosphoglycerate dehydrogenase / 2-oxoglutarate reductase: V8F66_14575, serA (V8F66_20135).
(2) 3-Phosphonooxypyruvate => O-Phospho-L-serine. O-Phospho-L-serine + 2-Oxoglutarate <=> 3-Phosphonooxypyruvate + L-Glutamate (R04173, EC 2.6.1.52). Catalysed by phosphoserine aminotransferase: serC (V8F66_10025).
(3) O-Phospho-L-serine => L-Serine. O-Phospho-L-serine + H2O <=> L-Serine + Orthophosphate (R00582, EC 3.1.3.3). Catalysed by phosphoserine phosphatase: serB (V8F66_07870).

[Formaldehyde assimilation, serine pathway (module M00346, partly present)]
(1) Glycine => L-Serine. 5,10-Methylenetetrahydrofolate + Glycine + H2O <=> Tetrahydrofolate + L-Serine (R00945, EC 2.1.2.1). Catalysed by glycine hydroxymethyltransferase: glyA (V8F66_06580), glyA (V8F66_19405).
(2) L-Serine => Hydroxypyruvate. L-Serine + Glyoxylate <=> Hydroxypyruvate + Glycine (R00588, EC 2.6.1.45). Catalysed by alanine-glyoxylate transaminase / serine-glyoxylate transaminase / serine-pyruvate transaminase: V8F66_16435.
(3) Hydroxypyruvate => D-Glycerate. D-Glycerate + NAD+ <=> Hydroxypyruvate + NADH + H+ (R01388, EC 1.1.1.29). Catalysed by glycerate dehydrogenase: V8F66_10640.
(4) D-Glycerate => 2-Phospho-D-glycerate. Reaction R08572. No gene is listed for this step.
(5) 2-Phospho-D-glycerate <=> Phosphoenolpyruvate. 2-Phospho-D-glycerate <=> Phosphoenolpyruvate + H2O (R00658, EC 4.2.1.11). Catalysed by enolase 1/2/3: eno (V8F66_03605), eno (V8F66_15115).
(6) Phosphoenolpyruvate => Oxaloacetate. Orthophosphate + Oxaloacetate <=> H2O + Phosphoenolpyruvate + CO2 (R00345, EC 4.1.1.31). Catalysed by phosphoenolpyruvate carboxylase: ppc (V8F66_08860).
(7) Oxaloacetate => (S)-Malate. (S)-Malate + NAD+ <=> Oxaloacetate + NADH + H+ (R00342, EC 1.1.1.37). Catalysed by malate dehydrogenase: V8F66_17310.
(8) (S)-Malate => L-Malyl-CoA. Reaction R01256. No gene is listed for this step.
(9) L-Malyl-CoA => Glyoxylate. Reaction R00473. No gene is listed for this step.
(10) Glyoxylate => Glycine. Reaction R00588 (V8F66_16435), as in step 2 of module M00346.

[Formaldehyde assimilation, ribulose monophosphate pathway (module M00345, partly present)]
(1) D-Ribulose 5-phosphate + Formaldehyde => D-arabino-Hex-3-ulose 6-phosphate. Reaction R05338. No gene is listed for this step.
(2) D-arabino-Hex-3-ulose 6-phosphate => D-Fructose 6-phosphate. Reaction R05339. No gene is listed for this step.
(3) D-Fructose 6-phosphate => D-Fructose 1,6-bisphosphate. ATP + D-Fructose 6-phosphate <=> ADP + D-Fructose 1,6-bisphosphate (R00756, EC 2.7.1.11). Catalysed by ATP-dependent phosphofructokinase / diphosphate-dependent phosphofructokinase: V8F66_09900.
(4) D-Fructose 1,6-bisphosphate <=> D-Glyceraldehyde 3-phosphate. D-Fructose 1,6-bisphosphate <=> Glycerone phosphate + D-Glyceraldehyde 3-phosphate (R01068, EC 4.1.2.13). Catalysed by fructose-bisphosphate aldolase, class II: fba (V8F66_01785); fructose-bisphosphate aldolase, class I: V8F66_18465.

[Further reactions]
* Acetate <=> Acetyl phosphate. ATP + Acetate <=> ADP + Acetyl phosphate (R00315, EC 2.7.2.1). Catalysed by acetate kinase: V8F66_22435.
* Acetyl phosphate <=> Acetyl-CoA. Acetyl-CoA + Orthophosphate <=> CoA + Acetyl phosphate (R00230, EC 2.3.1.8). Catalysed by phosphate acetyltransferase: V8F66_22430.
* Acetate <=> Acetyl-CoA. ATP + Acetate + CoA <=> AMP + Diphosphate + Acetyl-CoA (R00235, EC 6.2.1.1). Catalysed by acetyl-CoA synthetase: V8F66_13180, acs (V8F66_16630).
* (2R)-3-Sulfolactate => 3-Sulfopyruvate. (2R)-3-Sulfolactate + NAD+ <=> 3-Sulfopyruvate + NADH + H+ (R07136, EC 1.1.1.37). Catalysed by malate dehydrogenase: V8F66_17310.
* L-Serine => 5,10-Methylenetetrahydromethanopterin. L-Serine + 5,6,7,8-Tetrahydromethanopterin <=> 5,10-Methylenetetrahydromethanopterin + Glycine + H2O (R09099, EC 2.1.2.1). Catalysed by glycine hydroxymethyltransferase: glyA.
* 2-Phospho-D-glycerate <=> 3-Phospho-D-glycerate (R01518, EC 5.4.2.12). Catalysed by 2,3-bisphosphoglycerate-independent phosphoglycerate mutase: gpmI (V8F66_00165).
* Formate => CO2. Formate + NAD+ <=> H+ + CO2 + NADH (R00519, EC 1.17.1.9). Catalysed by formate dehydrogenase major subunit: fdhF (V8F66_01070), V8F66_18290, fdhF (V8F66_19455), fdhF (V8F66_22990); formate dehydrogenase iron-sulfur subunit: fdh3B (V8F66_18285); formate dehydrogenase subunit gamma: V8F66_18280; formate dehydrogenase beta subunit: V8F66_19460.
* Pyruvate => Phosphoenolpyruvate. ATP + Pyruvate + H2O <=> AMP + Phosphoenolpyruvate + Orthophosphate (R00199, EC 2.7.9.2). Catalysed by pyruvate, water dikinase: ppsA (V8F66_11720).
* Formaldehyde => Formate. Formaldehyde + NAD+ + H2O <=> Formate + NADH + H+ (R00604, EC 1.2.1.46). Catalysed by glutathione-independent formaldehyde dehydrogenase: fdhA (V8F66_19465).
* S-(Hydroxymethyl)glutathione => S-Formylglutathione. S-(Hydroxymethyl)glutathione + NAD+ <=> S-Formylglutathione + NADH + H+ (R06983, EC 1.1.1.284). Catalysed by S-(hydroxymethyl)glutathione dehydrogenase / alcohol dehydrogenase: V8F66_15640.
* S-Formylglutathione => Formate. S-Formylglutathione + H2O <=> Formate + Glutathione (R00527, EC 3.1.2.12). Catalysed by S-formylglutathione hydrolase: fghA (V8F66_15635).

[Modules complete in this genome]
* Serine biosynthesis, glycerate-3P => serine (M00020)
